Organism: Triticum turgidum
Source: MapMan bin assignment (PLAZA 5.0) (part 1 of 2)

Quality control (213):
TRITD4Av1G033120, TRITD5Av1G087570, TRITD6Bv1G001980, TRITD4Av1G041570, TRITD2Bv1G251130, TRITD6Bv1G213150, TRITD7Bv1G025330, TRITD4Bv1G207630, TRITD6Av1G214780, TRITD5Bv1G069760, TRITD7Bv1G116360, TRITD4Av1G041210, TRITD4Av1G024560, TRITD4Bv1G120830, TRITD1Av1G054830, TRITD1Av1G222340, TRITD3Av1G261960, TRITD5Av1G245850, TRITD7Av1G089150, TRITD5Bv1G237230, TRITD1Av1G176390, TRITD5Bv1G153580, TRITD4Bv1G147020, TRITD5Av1G154160, TRITD6Bv1G199700,
TRITD3Bv1G174600, TRITD3Av1G287390, TRITD5Bv1G237480, TRITD4Av1G041810, TRITD7Av1G095110, TRITD1Av1G089270, TRITD7Av1G050910, TRITD3Bv1G044340, TRITD1Bv1G013300, TRITD3Bv1G256210, TRITD6Av1G149720, TRITD7Av1G157480, TRITD3Bv1G018960, TRITD3Bv1G256400, TRITD5Bv1G052150, TRITD6Av1G029380, TRITD4Av1G023620, TRITD5Av1G171780, TRITD4Bv1G129390, TRITD7Bv1G065280, TRITD3Bv1G256380, TRITD1Av1G189600, TRITD5Av1G157760, TRITD2Av1G260530, TRITD6Av1G203610,
TRITD1Bv1G200000, TRITD4Bv1G204980, TRITD1Bv1G063270, TRITD6Av1G204330, TRITD1Av1G150980, TRITD2Bv1G151250, TRITD5Bv1G191550, TRITD4Av1G223960, TRITD2Av1G283410, TRITD5Bv1G168010, TRITD7Av1G051570, TRITD5Av1G198260, TRITD5Bv1G189480, TRITD7Bv1G071080, TRITD3Bv1G149370, TRITD4Bv1G062200, TRITD1Av1G060370, TRITD1Bv1G013320, TRITD5Bv1G108110, TRITD1Bv1G098760, TRITD4Bv1G102480, TRITD4Bv1G031570, TRITD3Bv1G044280, TRITD5Bv1G141210, TRITD7Av1G175880,
TRITD4Av1G045640, TRITD6Bv1G145940, TRITD2Bv1G014390, TRITD1Av1G067490, TRITD3Bv1G044330, TRITD2Av1G191220, TRITD7Av1G012440, TRITD4Bv1G129640, TRITD5Bv1G128360, TRITD5Av1G058920, TRITD7Av1G243980, TRITD1Av1G137630, TRITD1Av1G054820, TRITD3Av1G170650, TRITD4Bv1G127800, TRITD5Av1G232950, TRITD5Av1G065140, TRITD6Av1G174000, TRITD5Av1G129010, TRITD1Bv1G103850, TRITD6Av1G159900, TRITD1Bv1G063310, TRITD6Bv1G185560, TRITD4Av1G168210, TRITD7Av1G270370,
TRITD5Bv1G062590, TRITD4Av1G043180, TRITD1Bv1G067750, TRITD3Bv1G014400, TRITD6Av1G005340, TRITD5Av1G256090, TRITD4Av1G250430, TRITD3Av1G150090, TRITD1Bv1G219800, TRITD3Av1G261970, TRITD7Bv1G081990, TRITD2Bv1G056060, TRITD3Bv1G000310, TRITD5Av1G149830, TRITD6Bv1G042010, TRITD5Av1G215560, TRITD1Bv1G091420, TRITD3Av1G262170, TRITD1Bv1G000710, TRITD7Av1G013420, TRITD5Bv1G211940, TRITD7Bv1G093460, TRITD6Bv1G198710, TRITD3Bv1G221420, TRITD1Bv1G018240,
TRITD6Bv1G130510, TRITD7Bv1G044980, TRITD3Av1G280540, TRITD6Bv1G042060, TRITD3Bv1G198880, TRITD4Av1G033110, TRITD3Bv1G044350, TRITD5Bv1G146740, TRITD2Bv1G093300, TRITD3Bv1G074050, TRITD4Bv1G177600, TRITD5Bv1G233580, TRITD3Bv1G044290, TRITD4Av1G249410, TRITD3Av1G070420, TRITD3Av1G191970, TRITD4Av1G228440, TRITD7Av1G111540, TRITD7Bv1G032900, TRITD1Bv1G078090, TRITD7Av1G056280, TRITD3Av1G035580, TRITD1Av1G205840, TRITD3Bv1G283280, TRITD6Bv1G161760,
TRITD4Bv1G126530, TRITD5Av1G161940, TRITD6Bv1G181630, TRITD4Av1G138530, TRITD4Bv1G145710, TRITD1Bv1G196100, TRITD6Bv1G007360, TRITD2Bv1G223010, TRITD1Bv1G140240, TRITD6Bv1G086480, TRITD6Av1G029370, TRITD1Av1G014160, TRITD5Bv1G152350, TRITD5Bv1G142670, TRITD5Bv1G252020, TRITD4Av1G254470, TRITD1Av1G102210, TRITD1Bv1G162470, TRITD3Bv1G012590, TRITD3Av1G197940, TRITD2Av1G190550, TRITD3Bv1G256320, TRITD2Bv1G010840, TRITD5Av1G065550, TRITD4Av1G207380,
TRITD3Av1G233050, TRITD2Bv1G156220, TRITD1Av1G180370, TRITD3Av1G214500, TRITD4Bv1G099740, TRITD1Av1G040850, TRITD5Av1G196200, TRITD7Av1G008550, TRITD7Bv1G026140, TRITD6Av1G202080, hsp26.5, TRITD1Bv1G178260, TRITD3Av1G261500, TRITD4Bv1G194700, TRITD3Bv1G202470, TRITD3Av1G261510, TRITD5Bv1G058760, TRITD6Av1G190720, TRITD4Bv1G003540, TRITD1Av1G093780, TRITD4Av1G133410, TRITD1Av1G204730, TRITD6Bv1G002110, TRITD3Bv1G044320, TRITD1Bv1G053460,
TRITD6Av1G001190, TRITD5Av1G179090, TRITD2Av1G184680, TRITD3Av1G261740, TRITD4Av1G045040, TRITD5Av1G160450, TRITD7Bv1G193040, TRITD2Av1G041590, TRITD5Av1G080100, TRITD3Bv1G181310, TRITD7Av1G069250, TRITD5Av1G040700, TRITD5Bv1G232320

Ubiquitin-proteasome system (1293):
10D10 TRITD1Av1G002690 TRITD1Av1G003470 TRITD1Av1G006800 TRITD1Av1G011930 TRITD1Av1G015930 TRITD1Av1G016920 TRITD1Av1G018380 TRITD1Av1G018740 TRITD1Av1G021570 TRITD1Av1G031150 TRITD1Av1G033850 TRITD1Av1G035420 TRITD1Av1G035440 TRITD1Av1G038860 TRITD1Av1G043290 TRITD1Av1G043870 TRITD1Av1G044970 TRITD1Av1G050350 TRITD1Av1G053400 TRITD1Av1G057330 TRITD1Av1G057770 TRITD1Av1G065070 TRITD1Av1G078540 TRITD1Av1G081170
TRITD1Av1G086410 TRITD1Av1G087180 TRITD1Av1G089920 TRITD1Av1G090350 TRITD1Av1G093330 TRITD1Av1G104550 TRITD1Av1G108460 TRITD1Av1G119620 TRITD1Av1G123950 TRITD1Av1G124120 TRITD1Av1G124650 TRITD1Av1G128790 TRITD1Av1G129480 TRITD1Av1G130430 TRITD1Av1G132030 TRITD1Av1G132620 TRITD1Av1G133290 TRITD1Av1G133700 TRITD1Av1G134320 TRITD1Av1G142480 TRITD1Av1G142540 TRITD1Av1G144540 TRITD1Av1G146070 TRITD1Av1G148190 TRITD1Av1G153610
TRITD1Av1G156210 TRITD1Av1G159840 TRITD1Av1G164890 TRITD1Av1G167350 TRITD1Av1G172970 TRITD1Av1G176510 TRITD1Av1G178130 TRITD1Av1G180670 TRITD1Av1G182640 TRITD1Av1G184120 TRITD1Av1G184930 TRITD1Av1G185090 TRITD1Av1G186490 TRITD1Av1G192270 TRITD1Av1G192280 TRITD1Av1G192710 TRITD1Av1G200090 TRITD1Av1G200950 TRITD1Av1G202240 TRITD1Av1G207260 TRITD1Av1G210720 TRITD1Av1G211310 TRITD1Av1G212850 TRITD1Av1G217080 TRITD1Av1G218110
TRITD1Av1G218640 TRITD1Av1G220130 TRITD1Av1G225860 TRITD1Av1G225920 TRITD1Av1G225930 TRITD1Av1G225990 TRITD1Av1G226610 TRITD1Av1G227890 TRITD1Av1G231030 TRITD1Bv1G003170 TRITD1Bv1G006740 TRITD1Bv1G007940 TRITD1Bv1G009160 TRITD1Bv1G015140 TRITD1Bv1G015150 TRITD1Bv1G017220 TRITD1Bv1G019950 TRITD1Bv1G021800 TRITD1Bv1G024650 TRITD1Bv1G024720 TRITD1Bv1G040070 TRITD1Bv1G042670 TRITD1Bv1G047400 TRITD1Bv1G047460 TRITD1Bv1G051140
TRITD1Bv1G054320 TRITD1Bv1G054790 TRITD1Bv1G055330 TRITD1Bv1G056190 TRITD1Bv1G059360 TRITD1Bv1G061940 TRITD1Bv1G063860 TRITD1Bv1G065180 TRITD1Bv1G065470 TRITD1Bv1G066370 TRITD1Bv1G074200 TRITD1Bv1G081180 TRITD1Bv1G086110 TRITD1Bv1G086170 TRITD1Bv1G087830 TRITD1Bv1G088600 TRITD1Bv1G093370 TRITD1Bv1G093790 TRITD1Bv1G098110 TRITD1Bv1G105190 TRITD1Bv1G109310 TRITD1Bv1G113460 TRITD1Bv1G116550 TRITD1Bv1G116660 TRITD1Bv1G117370
TRITD1Bv1G124290 TRITD1Bv1G125660 TRITD1Bv1G127050 TRITD1Bv1G127150 TRITD1Bv1G127670 TRITD1Bv1G127960 TRITD1Bv1G128220 TRITD1Bv1G135160 TRITD1Bv1G135180 TRITD1Bv1G135190 TRITD1Bv1G136570 TRITD1Bv1G137690 TRITD1Bv1G137780 TRITD1Bv1G142660 TRITD1Bv1G145350 TRITD1Bv1G145470 TRITD1Bv1G150670 TRITD1Bv1G153090 TRITD1Bv1G158060 TRITD1Bv1G162570 TRITD1Bv1G164200 TRITD1Bv1G167590 TRITD1Bv1G170320 TRITD1Bv1G172170 TRITD1Bv1G173230
TRITD1Bv1G173340 TRITD1Bv1G182700 TRITD1Bv1G182760 TRITD1Bv1G183000 TRITD1Bv1G190680 TRITD1Bv1G191670 TRITD1Bv1G193900 TRITD1Bv1G193950 TRITD1Bv1G200330 TRITD1Bv1G203190 TRITD1Bv1G203780 TRITD1Bv1G204860 TRITD1Bv1G210340 TRITD1Bv1G210970 TRITD1Bv1G212990 TRITD1Bv1G213640 TRITD1Bv1G216840 TRITD1Bv1G217990 TRITD1Bv1G223280 TRITD1Bv1G223630 TRITD1Bv1G223640 TRITD1Bv1G223690 TRITD1Bv1G223720 TRITD1Bv1G223790 TRITD1Bv1G224540
TRITD1Bv1G225780 TRITD1Bv1G225940 TRITD1Bv1G228420 TRITD2Av1G003900 TRITD2Av1G005660 TRITD2Av1G008660 TRITD2Av1G008830 TRITD2Av1G014460 TRITD2Av1G020270 TRITD2Av1G021800 TRITD2Av1G022180 TRITD2Av1G035720 TRITD2Av1G035810 TRITD2Av1G036400 TRITD2Av1G036410 TRITD2Av1G038950 TRITD2Av1G051860 TRITD2Av1G055490 TRITD2Av1G061750 TRITD2Av1G063610 TRITD2Av1G064460 TRITD2Av1G066390 TRITD2Av1G067920 TRITD2Av1G076530 TRITD2Av1G082260
TRITD2Av1G096340 TRITD2Av1G098220 TRITD2Av1G103450 TRITD2Av1G105900 TRITD2Av1G106580 TRITD2Av1G115340 TRITD2Av1G130400 TRITD2Av1G131720 TRITD2Av1G133710 TRITD2Av1G151980 TRITD2Av1G163110 TRITD2Av1G168440 TRITD2Av1G171820 TRITD2Av1G177360 TRITD2Av1G180000 TRITD2Av1G182520 TRITD2Av1G183570 TRITD2Av1G183820 TRITD2Av1G184800 TRITD2Av1G190600 TRITD2Av1G190920 TRITD2Av1G193280 TRITD2Av1G193580 TRITD2Av1G193590 TRITD2Av1G195820
TRITD2Av1G200310 TRITD2Av1G200320 TRITD2Av1G200400 TRITD2Av1G206590 TRITD2Av1G206730 TRITD2Av1G207530 TRITD2Av1G209570 TRITD2Av1G210860 TRITD2Av1G213910 TRITD2Av1G222060 TRITD2Av1G232120 TRITD2Av1G233500 TRITD2Av1G233820 TRITD2Av1G234740 TRITD2Av1G235780 TRITD2Av1G236120 TRITD2Av1G236670 TRITD2Av1G240910 TRITD2Av1G245680 TRITD2Av1G248360 TRITD2Av1G250090 TRITD2Av1G252330 TRITD2Av1G253870 TRITD2Av1G253910 TRITD2Av1G253980
TRITD2Av1G254000 TRITD2Av1G254040 TRITD2Av1G254050 TRITD2Av1G254060 TRITD2Av1G254080 TRITD2Av1G257940 TRITD2Av1G263550 TRITD2Av1G263580 TRITD2Av1G263590 TRITD2Av1G269700 TRITD2Av1G271170 TRITD2Av1G272880 TRITD2Av1G273370 TRITD2Av1G275840 TRITD2Av1G276190 TRITD2Av1G278160 TRITD2Av1G278450 TRITD2Av1G279580 TRITD2Av1G281980 TRITD2Av1G282150 TRITD2Av1G282180 TRITD2Av1G282190 TRITD2Av1G283390 TRITD2Av1G283700 TRITD2Av1G286130
TRITD2Av1G288650 TRITD2Av1G288700 TRITD2Av1G289290 TRITD2Av1G292380 TRITD2Bv1G001610 TRITD2Bv1G004840 TRITD2Bv1G006510 TRITD2Bv1G011820 TRITD2Bv1G012090 TRITD2Bv1G019210 TRITD2Bv1G027170 TRITD2Bv1G028880 TRITD2Bv1G029420 TRITD2Bv1G039860 TRITD2Bv1G045490 TRITD2Bv1G045750 TRITD2Bv1G046730 TRITD2Bv1G046740 TRITD2Bv1G052340 TRITD2Bv1G063650 TRITD2Bv1G072540 TRITD2Bv1G075440 TRITD2Bv1G077000 TRITD2Bv1G078410 TRITD2Bv1G078930
TRITD2Bv1G085180 TRITD2Bv1G087980 TRITD2Bv1G096630 TRITD2Bv1G098550 TRITD2Bv1G100600 TRITD2Bv1G103580 TRITD2Bv1G118340 TRITD2Bv1G123790 TRITD2Bv1G125230 TRITD2Bv1G126180 TRITD2Bv1G137210 TRITD2Bv1G141990 TRITD2Bv1G145490 TRITD2Bv1G149040 TRITD2Bv1G150720 TRITD2Bv1G150900 TRITD2Bv1G151310 TRITD2Bv1G156290 TRITD2Bv1G156820 TRITD2Bv1G159380 TRITD2Bv1G159530 TRITD2Bv1G160230 TRITD2Bv1G163630 TRITD2Bv1G163670 TRITD2Bv1G163800
TRITD2Bv1G170350 TRITD2Bv1G170370 TRITD2Bv1G171050 TRITD2Bv1G171740 TRITD2Bv1G173910 TRITD2Bv1G174990 TRITD2Bv1G177060 TRITD2Bv1G184170 TRITD2Bv1G194060 TRITD2Bv1G195540 TRITD2Bv1G196050 TRITD2Bv1G196900 TRITD2Bv1G197720 TRITD2Bv1G198020 TRITD2Bv1G198700 TRITD2Bv1G201930 TRITD2Bv1G210540 TRITD2Bv1G211780 TRITD2Bv1G213460 TRITD2Bv1G217180 TRITD2Bv1G217220 TRITD2Bv1G217230 TRITD2Bv1G217270 TRITD2Bv1G217330 TRITD2Bv1G217380
TRITD2Bv1G217460 TRITD2Bv1G218160 TRITD2Bv1G220430 TRITD2Bv1G226220 TRITD2Bv1G226260 TRITD2Bv1G233120 TRITD2Bv1G234400 TRITD2Bv1G235960 TRITD2Bv1G239650 TRITD2Bv1G240180 TRITD2Bv1G240530 TRITD2Bv1G242280 TRITD2Bv1G243210 TRITD2Bv1G245060 TRITD2Bv1G248370 TRITD2Bv1G248750 TRITD2Bv1G248810 TRITD2Bv1G248820 TRITD2Bv1G251120 TRITD2Bv1G254430 TRITD2Bv1G256030 TRITD2Bv1G257410 TRITD2Bv1G258710 TRITD3Av1G000130 TRITD3Av1G001290
TRITD3Av1G005480 TRITD3Av1G005520 TRITD3Av1G017000 TRITD3Av1G017820 TRITD3Av1G017840 TRITD3Av1G017860 TRITD3Av1G019650 TRITD3Av1G019850 TRITD3Av1G020250 TRITD3Av1G021970 TRITD3Av1G025880 TRITD3Av1G031180 TRITD3Av1G033640 TRITD3Av1G034780 TRITD3Av1G038700 TRITD3Av1G038710 TRITD3Av1G042300 TRITD3Av1G054500 TRITD3Av1G054540 TRITD3Av1G054650 TRITD3Av1G054700 TRITD3Av1G054770 TRITD3Av1G057790 TRITD3Av1G058100 TRITD3Av1G067480
TRITD3Av1G086080 TRITD3Av1G089200 TRITD3Av1G092100 TRITD3Av1G097790 TRITD3Av1G099040 TRITD3Av1G100950 TRITD3Av1G105180 TRITD3Av1G122110 TRITD3Av1G134310 TRITD3Av1G141620 TRITD3Av1G158730 TRITD3Av1G159640 TRITD3Av1G165790 TRITD3Av1G173960 TRITD3Av1G175550 TRITD3Av1G181020 TRITD3Av1G183690 TRITD3Av1G185990 TRITD3Av1G186240 TRITD3Av1G189690 TRITD3Av1G195400 TRITD3Av1G195550 TRITD3Av1G196060 TRITD3Av1G205080 TRITD3Av1G205120
TRITD3Av1G206080 TRITD3Av1G210450 TRITD3Av1G214150 TRITD3Av1G214400 TRITD3Av1G216980 TRITD3Av1G219030 TRITD3Av1G220560 TRITD3Av1G221530 TRITD3Av1G230550 TRITD3Av1G230780 TRITD3Av1G231690 TRITD3Av1G233200 TRITD3Av1G233420 TRITD3Av1G235520 TRITD3Av1G235810 TRITD3Av1G236800 TRITD3Av1G236900 TRITD3Av1G238070 TRITD3Av1G238100 TRITD3Av1G238410 TRITD3Av1G241350 TRITD3Av1G242650 TRITD3Av1G242830 TRITD3Av1G249320 TRITD3Av1G249700
TRITD3Av1G252960 TRITD3Av1G256940 TRITD3Av1G259790 TRITD3Av1G260340 TRITD3Av1G260360 TRITD3Av1G265770 TRITD3Av1G266330 TRITD3Av1G267240 TRITD3Av1G270270 TRITD3Av1G274910 TRITD3Av1G280550 TRITD3Av1G281020 TRITD3Av1G282820 TRITD3Av1G285630 TRITD3Av1G287410 TRITD3Av1G287440 TRITD3Bv1G000080 TRITD3Bv1G005160 TRITD3Bv1G005880 TRITD3Bv1G005930 TRITD3Bv1G005950 TRITD3Bv1G005970 TRITD3Bv1G006650 TRITD3Bv1G007590 TRITD3Bv1G007780
TRITD3Bv1G011590 TRITD3Bv1G012690 TRITD3Bv1G012720 TRITD3Bv1G013030 TRITD3Bv1G013050 TRITD3Bv1G013150 TRITD3Bv1G016890 TRITD3Bv1G019960 TRITD3Bv1G021660 TRITD3Bv1G021680 TRITD3Bv1G022840 TRITD3Bv1G023580 TRITD3Bv1G023810 TRITD3Bv1G025670 TRITD3Bv1G029950 TRITD3Bv1G037470 TRITD3Bv1G042420 TRITD3Bv1G043950 TRITD3Bv1G044470 TRITD3Bv1G047510 TRITD3Bv1G048950 TRITD3Bv1G050320 TRITD3Bv1G061550 TRITD3Bv1G061560 TRITD3Bv1G061650
TRITD3Bv1G061720 TRITD3Bv1G064870 TRITD3Bv1G064890 TRITD3Bv1G064920 TRITD3Bv1G065170 TRITD3Bv1G076640 TRITD3Bv1G083910 TRITD3Bv1G091970 TRITD3Bv1G093610 TRITD3Bv1G096160 TRITD3Bv1G097290 TRITD3Bv1G101520 TRITD3Bv1G104960 TRITD3Bv1G114810 TRITD3Bv1G122930 TRITD3Bv1G127710 TRITD3Bv1G138640 TRITD3Bv1G139230 TRITD3Bv1G141930 TRITD3Bv1G154670 TRITD3Bv1G164130 TRITD3Bv1G165170 TRITD3Bv1G168720 TRITD3Bv1G168960 TRITD3Bv1G172760
TRITD3Bv1G176590 TRITD3Bv1G177040 TRITD3Bv1G182790 TRITD3Bv1G183010 TRITD3Bv1G183140 TRITD3Bv1G185820 TRITD3Bv1G185850 TRITD3Bv1G186760 TRITD3Bv1G188120 TRITD3Bv1G192280 TRITD3Bv1G197480 TRITD3Bv1G197610 TRITD3Bv1G200170 TRITD3Bv1G202170 TRITD3Bv1G206460 TRITD3Bv1G208200 TRITD3Bv1G209510 TRITD3Bv1G210440 TRITD3Bv1G211710 TRITD3Bv1G217330 TRITD3Bv1G219020 TRITD3Bv1G219030 TRITD3Bv1G221660 TRITD3Bv1G221960 TRITD3Bv1G225060
TRITD3Bv1G225220 TRITD3Bv1G226360 TRITD3Bv1G226410 TRITD3Bv1G227700 TRITD3Bv1G227740 TRITD3Bv1G228250 TRITD3Bv1G232810 TRITD3Bv1G234280 TRITD3Bv1G240990 TRITD3Bv1G241230 TRITD3Bv1G245880 TRITD3Bv1G249740 TRITD3Bv1G253170 TRITD3Bv1G253180 TRITD3Bv1G253690 TRITD3Bv1G254530 TRITD3Bv1G254810 TRITD3Bv1G261680 TRITD3Bv1G264830 TRITD3Bv1G265200 TRITD3Bv1G265210 TRITD3Bv1G268200 TRITD3Bv1G270030 TRITD3Bv1G271630 TRITD3Bv1G276220
TRITD3Bv1G276740 TRITD3Bv1G279400 TRITD3Bv1G280790 TRITD3Bv1G283180 TRITD3Bv1G283210 TRITD3Bv1G283250 TRITD4Av1G001220 TRITD4Av1G001940 TRITD4Av1G003030 TRITD4Av1G003770 TRITD4Av1G012090 TRITD4Av1G013520 TRITD4Av1G015300 TRITD4Av1G017420 TRITD4Av1G017900 TRITD4Av1G019730 TRITD4Av1G025840 TRITD4Av1G026160 TRITD4Av1G026690 TRITD4Av1G028830 TRITD4Av1G030570 TRITD4Av1G031790 TRITD4Av1G036350 TRITD4Av1G037850 TRITD4Av1G041080
TRITD4Av1G042080 TRITD4Av1G043240 TRITD4Av1G044080 TRITD4Av1G044770 TRITD4Av1G048880 TRITD4Av1G050060 TRITD4Av1G054350 TRITD4Av1G054680 TRITD4Av1G054730 TRITD4Av1G055830 TRITD4Av1G061990 TRITD4Av1G062890 TRITD4Av1G064540 TRITD4Av1G076250 TRITD4Av1G085070 TRITD4Av1G100730 TRITD4Av1G103230 TRITD4Av1G114820 TRITD4Av1G118610 TRITD4Av1G126910 TRITD4Av1G142230 TRITD4Av1G144380 TRITD4Av1G145030 TRITD4Av1G151870 TRITD4Av1G157280
TRITD4Av1G164710 TRITD4Av1G165060 TRITD4Av1G175040 TRITD4Av1G177050 TRITD4Av1G180820 TRITD4Av1G181350 TRITD4Av1G181460 TRITD4Av1G181670 TRITD4Av1G182680 TRITD4Av1G191610 TRITD4Av1G192750 TRITD4Av1G195810 TRITD4Av1G200200 TRITD4Av1G200830 TRITD4Av1G206090 TRITD4Av1G207350 TRITD4Av1G211330 TRITD4Av1G212230 TRITD4Av1G214290 TRITD4Av1G221460 TRITD4Av1G223490 TRITD4Av1G223540 TRITD4Av1G223560 TRITD4Av1G223570 TRITD4Av1G225260
TRITD4Av1G226130 TRITD4Av1G226150 TRITD4Av1G226680 TRITD4Av1G229170 TRITD4Av1G229810 TRITD4Av1G234800 TRITD4Av1G237250 TRITD4Av1G237900 TRITD4Av1G244730 TRITD4Av1G250010 TRITD4Av1G257160 TRITD4Av1G258290 TRITD4Av1G262650 TRITD4Av1G263080 TRITD4Bv1G005230 TRITD4Bv1G006510 TRITD4Bv1G007410 TRITD4Bv1G007850 TRITD4Bv1G013510 TRITD4Bv1G014770 TRITD4Bv1G023520 TRITD4Bv1G023790 TRITD4Bv1G024060 TRITD4Bv1G024100 TRITD4Bv1G026640
TRITD4Bv1G028720 TRITD4Bv1G035920 TRITD4Bv1G040590 TRITD4Bv1G048470 TRITD4Bv1G049580 TRITD4Bv1G059030 TRITD4Bv1G059810 TRITD4Bv1G066930 TRITD4Bv1G069730 TRITD4Bv1G071920 TRITD4Bv1G088780 TRITD4Bv1G094280 TRITD4Bv1G097210 TRITD4Bv1G098270 TRITD4Bv1G110990 TRITD4Bv1G114330 TRITD4Bv1G118160 TRITD4Bv1G118810 TRITD4Bv1G118870 TRITD4Bv1G119110 TRITD4Bv1G124130 TRITD4Bv1G125030 TRITD4Bv1G126670 TRITD4Bv1G127030 TRITD4Bv1G127830
TRITD4Bv1G129150 TRITD4Bv1G129900 TRITD4Bv1G132650 TRITD4Bv1G133900 TRITD4Bv1G138030 TRITD4Bv1G140580 TRITD4Bv1G143100 TRITD4Bv1G143480 TRITD4Bv1G143880 TRITD4Bv1G151200 TRITD4Bv1G152590 TRITD4Bv1G153160 TRITD4Bv1G156790 TRITD4Bv1G159070 TRITD4Bv1G159930 TRITD4Bv1G160070 TRITD4Bv1G170630 TRITD4Bv1G170850 TRITD4Bv1G171550 TRITD4Bv1G172490 TRITD4Bv1G175340 TRITD4Bv1G175840 TRITD4Bv1G176660 TRITD4Bv1G180150 TRITD4Bv1G181060
TRITD4Bv1G185240 TRITD4Bv1G187190 TRITD4Bv1G197240 TRITD4Bv1G197430 TRITD4Bv1G199240 TRITD4Bv1G200510 TRITD4Bv1G206070 TRITD5Av1G001850 TRITD5Av1G004270 TRITD5Av1G006400 TRITD5Av1G009970 TRITD5Av1G009990 TRITD5Av1G010030 TRITD5Av1G011440 TRITD5Av1G020360 TRITD5Av1G021950 TRITD5Av1G023100 TRITD5Av1G023590 TRITD5Av1G024500 TRITD5Av1G027270 TRITD5Av1G029350 TRITD5Av1G030530 TRITD5Av1G033380 TRITD5Av1G035930 TRITD5Av1G038290
TRITD5Av1G038530 TRITD5Av1G038820 TRITD5Av1G040520 TRITD5Av1G040920 TRITD5Av1G050350 TRITD5Av1G051650 TRITD5Av1G062610 TRITD5Av1G064860 TRITD5Av1G071580 TRITD5Av1G073970 TRITD5Av1G090200 TRITD5Av1G098780 TRITD5Av1G101440 TRITD5Av1G110740 TRITD5Av1G113500 TRITD5Av1G114170 TRITD5Av1G115750 TRITD5Av1G115920 TRITD5Av1G115930 TRITD5Av1G116890 TRITD5Av1G120110 TRITD5Av1G125390 TRITD5Av1G126900 TRITD5Av1G129720 TRITD5Av1G130180
TRITD5Av1G132260 TRITD5Av1G132440 TRITD5Av1G132670 TRITD5Av1G132870 TRITD5Av1G136800 TRITD5Av1G138890 TRITD5Av1G139810 TRITD5Av1G142900 TRITD5Av1G143030 TRITD5Av1G143070 TRITD5Av1G143100 TRITD5Av1G145320 TRITD5Av1G147830 TRITD5Av1G151070 TRITD5Av1G152240 TRITD5Av1G152310 TRITD5Av1G158900 TRITD5Av1G159500 TRITD5Av1G165860 TRITD5Av1G166600 TRITD5Av1G166800 TRITD5Av1G167470 TRITD5Av1G168270 TRITD5Av1G172350 TRITD5Av1G173910
TRITD5Av1G179130 TRITD5Av1G180610 TRITD5Av1G184050 TRITD5Av1G185190 TRITD5Av1G186940 TRITD5Av1G193860 TRITD5Av1G193880 TRITD5Av1G193930 TRITD5Av1G193980 TRITD5Av1G194280 TRITD5Av1G194490 TRITD5Av1G197270 TRITD5Av1G200110 TRITD5Av1G203070 TRITD5Av1G209720 TRITD5Av1G211310 TRITD5Av1G215250 TRITD5Av1G215600 TRITD5Av1G216180 TRITD5Av1G221570 TRITD5Av1G227970 TRITD5Av1G228990 TRITD5Av1G229910 TRITD5Av1G232390 TRITD5Av1G239730
TRITD5Av1G240870 TRITD5Av1G245520 TRITD5Av1G248300 TRITD5Av1G249600 TRITD5Bv1G001760 TRITD5Bv1G003150 TRITD5Bv1G005300 TRITD5Bv1G008010 TRITD5Bv1G008040 TRITD5Bv1G009000 TRITD5Bv1G021170 TRITD5Bv1G022310 TRITD5Bv1G022920 TRITD5Bv1G023970 TRITD5Bv1G025840 TRITD5Bv1G026490 TRITD5Bv1G027110 TRITD5Bv1G028980 TRITD5Bv1G029950 TRITD5Bv1G031410 TRITD5Bv1G033490 TRITD5Bv1G035580 TRITD5Bv1G035670 TRITD5Bv1G036390 TRITD5Bv1G039920
TRITD5Bv1G046450 TRITD5Bv1G047660 TRITD5Bv1G056170 TRITD5Bv1G058440 TRITD5Bv1G059750 TRITD5Bv1G061940 TRITD5Bv1G065880 TRITD5Bv1G073580 TRITD5Bv1G082920 TRITD5Bv1G092110 TRITD5Bv1G094040 TRITD5Bv1G095070 TRITD5Bv1G096060 TRITD5Bv1G096760 TRITD5Bv1G096840 TRITD5Bv1G097120 TRITD5Bv1G099410 TRITD5Bv1G103740 TRITD5Bv1G106360 TRITD5Bv1G108580 TRITD5Bv1G109040 TRITD5Bv1G111280 TRITD5Bv1G111400 TRITD5Bv1G111700 TRITD5Bv1G112380
TRITD5Bv1G118830 TRITD5Bv1G120000 TRITD5Bv1G120320 TRITD5Bv1G121620 TRITD5Bv1G124970 TRITD5Bv1G129120 TRITD5Bv1G132810 TRITD5Bv1G132870 TRITD5Bv1G132880 TRITD5Bv1G132910 TRITD5Bv1G132920 TRITD5Bv1G134930 TRITD5Bv1G140420 TRITD5Bv1G141330 TRITD5Bv1G145120 TRITD5Bv1G148180 TRITD5Bv1G150700 TRITD5Bv1G158080 TRITD5Bv1G159280 TRITD5Bv1G160350 TRITD5Bv1G163190 TRITD5Bv1G163920 TRITD5Bv1G168200 TRITD5Bv1G170780 TRITD5Bv1G172430
TRITD5Bv1G173430 TRITD5Bv1G174800 TRITD5Bv1G175740 TRITD5Bv1G175820 TRITD5Bv1G186770 TRITD5Bv1G186780 TRITD5Bv1G186870 TRITD5Bv1G186910 TRITD5Bv1G187050 TRITD5Bv1G187420 TRITD5Bv1G190380 TRITD5Bv1G190780 TRITD5Bv1G195090 TRITD5Bv1G198770 TRITD5Bv1G211850 TRITD5Bv1G211960 TRITD5Bv1G213120 TRITD5Bv1G216870 TRITD5Bv1G219080 TRITD5Bv1G228230 TRITD5Bv1G229280 TRITD5Bv1G231470 TRITD5Bv1G234980 TRITD5Bv1G237520 TRITD5Bv1G237550
TRITD5Bv1G237620 TRITD5Bv1G239190 TRITD5Bv1G248990 TRITD5Bv1G252040 TRITD5Bv1G252460 TRITD6Av1G000580 TRITD6Av1G000770 TRITD6Av1G002730 TRITD6Av1G002820 TRITD6Av1G007220 TRITD6Av1G008610 TRITD6Av1G017310 TRITD6Av1G017330 TRITD6Av1G017370 TRITD6Av1G022810 TRITD6Av1G022860 TRITD6Av1G026000 TRITD6Av1G026890 TRITD6Av1G034630 TRITD6Av1G037000 TRITD6Av1G039480 TRITD6Av1G040440 TRITD6Av1G044790 TRITD6Av1G045630 TRITD6Av1G046530
TRITD6Av1G050390 TRITD6Av1G051760 TRITD6Av1G052050 TRITD6Av1G052540 TRITD6Av1G053080 TRITD6Av1G054190 TRITD6Av1G058820 TRITD6Av1G064690 TRITD6Av1G065150 TRITD6Av1G073540 TRITD6Av1G078200 TRITD6Av1G091060 TRITD6Av1G095770 TRITD6Av1G097330 TRITD6Av1G105180 TRITD6Av1G121180 TRITD6Av1G131880 TRITD6Av1G135730 TRITD6Av1G144830 TRITD6Av1G152160 TRITD6Av1G155650 TRITD6Av1G158230 TRITD6Av1G160090 TRITD6Av1G160680 TRITD6Av1G163020
TRITD6Av1G164030 TRITD6Av1G165720 TRITD6Av1G168150 TRITD6Av1G168300 TRITD6Av1G168570 TRITD6Av1G172220 TRITD6Av1G172730 TRITD6Av1G181160 TRITD6Av1G181970 TRITD6Av1G185110 TRITD6Av1G187510 TRITD6Av1G188910 TRITD6Av1G189430 TRITD6Av1G192070 TRITD6Av1G193300 TRITD6Av1G193560 TRITD6Av1G196880 TRITD6Av1G208780 TRITD6Av1G208790 TRITD6Av1G210460 TRITD6Av1G214440 TRITD6Av1G217880 TRITD6Av1G218020 TRITD6Av1G220580 TRITD6Av1G222200
TRITD6Av1G226700 TRITD6Av1G226930 TRITD6Bv1G000680 TRITD6Bv1G004070 TRITD6Bv1G004310 TRITD6Bv1G010780 TRITD6Bv1G011000 TRITD6Bv1G013720 TRITD6Bv1G015090 TRITD6Bv1G016170 TRITD6Bv1G024630 TRITD6Bv1G024650 TRITD6Bv1G024670 TRITD6Bv1G034300 TRITD6Bv1G039320 TRITD6Bv1G039450 TRITD6Bv1G040290 TRITD6Bv1G046520 TRITD6Bv1G047970 TRITD6Bv1G049740 TRITD6Bv1G051260 TRITD6Bv1G052700 TRITD6Bv1G057610 TRITD6Bv1G058750 TRITD6Bv1G059810
TRITD6Bv1G062880 TRITD6Bv1G063920 TRITD6Bv1G064190 TRITD6Bv1G064430 TRITD6Bv1G065110 TRITD6Bv1G065140 TRITD6Bv1G065780 TRITD6Bv1G067700 TRITD6Bv1G071260 TRITD6Bv1G071750 TRITD6Bv1G084780 TRITD6Bv1G085510 TRITD6Bv1G096950 TRITD6Bv1G098130 TRITD6Bv1G099010 TRITD6Bv1G107260 TRITD6Bv1G115690 TRITD6Bv1G116000 TRITD6Bv1G126300 TRITD6Bv1G128460 TRITD6Bv1G133870 TRITD6Bv1G138340 TRITD6Bv1G141650 TRITD6Bv1G144670 TRITD6Bv1G146070
TRITD6Bv1G147120 TRITD6Bv1G148800 TRITD6Bv1G149540 TRITD6Bv1G149740 TRITD6Bv1G150960 TRITD6Bv1G153950 TRITD6Bv1G154040 TRITD6Bv1G154260 TRITD6Bv1G159860 TRITD6Bv1G170210 TRITD6Bv1G172800 TRITD6Bv1G174370 TRITD6Bv1G176530 TRITD6Bv1G179030 TRITD6Bv1G179680 TRITD6Bv1G183080 TRITD6Bv1G185080 TRITD6Bv1G185720 TRITD6Bv1G190610 TRITD6Bv1G202610 TRITD6Bv1G204950 TRITD6Bv1G205020 TRITD6Bv1G206620 TRITD6Bv1G216440 TRITD6Bv1G216660
TRITD6Bv1G216790 TRITD6Bv1G221200 TRITD6Bv1G222800 TRITD6Bv1G227450 TRITD7Av1G000510 TRITD7Av1G001870 TRITD7Av1G003300 TRITD7Av1G005350 TRITD7Av1G013210 TRITD7Av1G015270 TRITD7Av1G016760 TRITD7Av1G023530 TRITD7Av1G037380 TRITD7Av1G037810 TRITD7Av1G037820 TRITD7Av1G038610 TRITD7Av1G038770 TRITD7Av1G044330 TRITD7Av1G046410 TRITD7Av1G047790 TRITD7Av1G049470 TRITD7Av1G049760 TRITD7Av1G049850 TRITD7Av1G055180 TRITD7Av1G057030

MapMan bin: Protein homeostasis
Identifier: 19
Child terms with annotated genes: Protein homeostasis > protein quality control (213); Protein homeostasis > ubiquitin-proteasome system (1293); Protein homeostasis > autophagy (83); Protein homeostasis > proteolysis (960); Protein homeostasis > protein repair (3)
